# Focal adhesion - Ahaetulla prasina (Asian vine snake)
KEGG pathway apri04510
Organism: Ahaetulla prasina (Asian vine snake) (Eukaryotes > Animals > Reptiles > Squamata)
Projected from a reference pathway through KEGG orthologs, so not all of it need apply to this organism.
Class: Cellular Processes > Cellular community - eukaryotes

Cell-matrix adhesions play essential roles in important biological processes including cell motility, cell proliferation, cell differentiation, regulation of gene expression and cell survival. At the cell-extracellular matrix contact points, specialized structures are formed and termed focal adhesions, where bundles of actin filaments are anchored to transmembrane receptors of the integrin family through a multi-molecular complex of junctional plaque proteins. Some of the constituents of focal adhesions participate in the structural link between membrane receptors and the actin cytoskeleton, while others are signalling molecules, including different protein kinases and phosphatases, their substrates, and various adapter proteins. Integrin signaling is dependent upon the non-receptor tyrosine kinase activities of the FAK and src proteins as well as the adaptor protein functions of FAK, src and Shc to initiate downstream signaling events. These signalling events culminate in reorganization of the actin cytoskeleton; a prerequisite for changes in cell shape and motility, and gene expression. Similar morphological alterations and modulation of gene expression are initiated by the binding of growth factors to their respective receptors, emphasizing the considerable crosstalk between adhesion- and growth factor-mediated signalling.

## Interactions and regulation (reference wiring, genes placed by orthology)
- Key: -> activation, -| inhibition, => induced expression, =| repressed expression, --- binding, -+- dissociation, ..> indirect effect, -/- lost interaction, ... state change.
- VWF group (VWF, THBS1, THBS3, COMP, THBS2, THBS4, LAMC1, LAMB1, LAMA2, LAMA1, FN1, COL1A2, COL1A1, COL2A1, COL4A2, COL4A1, COL4A4, COL4A3, COL4A6, COL4A5, COL6A2, COL6A1, COL6A3, COL9A1, COL9A3, COL9A2, LAMA5, LAMA3, LAMA4, LAMB2, LAMB4, LAMC2, LAMC3, CHAD, RELN, SPP1, VTN, TNC, TNXB, TNR, TNN, IBSP, 131197488 [COL6A], 131198229 [COL6A], 131198230 [COL6A], 131191804 [LAMB2]) -> the complex of ITGB1 group (ITGB1, ITGB3, ITGB4, ITGB5, ITGB6, ITGB8, 131192135 [ITGB7]) + ITGA2B group (ITGA2B, ITGA3, ITGA4, ITGA5, ITGA6, ITGAV, ITGA7, ITGA8, ITGA9, ITGA10, ITGA11)
- ITGB1 group --- CAV1 group (CAV1, CAV2, 131193306 [CAV2], 131192247 [CAV3]); PRKCA/PRKCB/PRKCG
- ITGB1 group -> SRC; PTK2
- CAV1 group -> FYN
- FYN -> SHC1 group (SHC1, SHC2, SHC3, SHC4) (phosphorylation)
- SHC1 group -> GRB2
- GRB2 -> SOS2/SOS1
- SOS2/SOS1 -> HRAS
- HRAS -> PIK3CD group (PIK3CD, PIK3CB, PIK3CA, PIK3R2, PIK3R1, PIK3R3, 131197634 [PIK3CA_B_D]); RAF1
- PIK3CD group is linked to ILK, PDPK1, AKT1/AKT3/AKT2 and VAV2/VAV1/VAV3 via Phosphatidylinositol-3,4,5-trisphosphate
- PDPK1 phosphorylates AKT1/AKT3/AKT2
- AKT1/AKT3/AKT2 -| GSK3B (phosphorylation)
- GSK3B -| CTNNB1 (phosphorylation)
- CTNNB1 => CCND1
- ILK --- PXN
- ILK phosphorylates AKT1/AKT3/AKT2
- PXN --- the complex of ITGB1 group + ITGA2B group; VCL; PARVA/PARVB
- PXN ..> ACTB/ACTG1/ACTRT3
- PARVA/PARVB --- the complex of ITGB1 group + ITGA2B group; ILK; ACTB/ACTG1/ACTRT3
- VCL --- ACTN1/ACTN4; TLN2/TLN1; ACTB/ACTG1/ACTRT3
- TLN2/TLN1 --- the complex of ITGB1 group + ITGA2B group
- ACTN1/ACTN4 --- the complex of ITGB1 group + ITGA2B group
- VAV2/VAV1/VAV3 -> RAC1/RAC2/RAC3
- RAC1/RAC2/RAC3 -> PAK1 group (PAK1, PAK2, PAK3, PAK4, PAK5, PAK6)
- RAC1/RAC2/RAC3 ..> MAPK9/MAPK8/MAPK10 (phosphorylation)
- RAC1/RAC2/RAC3 -> ACTB/ACTG1/ACTRT3 (indirect effect)
- PAK1 group phosphorylates RAF1 and MAP2K1
- PAK1 group -| MYLK3 group (MYLK3, MYLK4, MYLK2, MYLK) (phosphorylation)
- MYLK3 group -> MYL2 group (MYL2, MYL5, MYL7, MYL9, MYL10, MYL12B, MYL11) (phosphorylation)
- MYL2 group -> ACTB/ACTG1/ACTRT3
- RAF1 phosphorylates MAP2K1
- RAF1 -| BAD (phosphorylation)
- MAP2K1 phosphorylates MAPK1/MAPK3
- MAP2K1 -| BAD (phosphorylation)
- MAPK1/MAPK3 phosphorylates ELK1 and BCL2
- ELK1 => CCND1; XIAP/131199195 [BIRC2_3]
- MAPK9/MAPK8/MAPK10 phosphorylates JUN
- JUN => CCND1
- PRKCA/PRKCB/PRKCG -> PTK2 (phosphorylation)
- PTK2 -> PIK3CD group; GRB2
- PTK2 phosphorylates SRC, RASGRF1 and BCAR1
- PTK2 -> SHC1 group; PXN (phosphorylation)
- PTK2 ..> 131189346 [CAPN2]
- RASGRF1 -> RHOA/131190059 [RHOA]
- RHOA/131190059 [RHOA] -> DIAPH1; ROCK1/ROCK2; PIP5K1C/PIP5K1B/131186790 [PIP5K]
- ROCK1/ROCK2 phosphorylates MYL2 group
- ROCK1/ROCK2 -| PPP1CC group (PPP1CC, PPP1CB, PPP1R12A, PPP1R12B, PPP1R12C) (phosphorylation)
- PPP1CC group -| MYL2 group (dephosphorylation)
- DIAPH1 ..> ACTB/ACTG1/ACTRT3
- PIP5K1C/PIP5K1B/131186790 [PIP5K] is linked to VCL and ACTB/ACTG1/ACTRT3 via 1-Phosphatidyl-D-myo-inositol 4,5-bisphosphate
- SRC phosphorylates ARHGAP35/ARHGAP5
- ARHGAP35/ARHGAP5 -| RHOA/131190059 [RHOA]
- 131189346 [CAPN2] -| TLN2/TLN1
- BCAR1 -> CRKL/CRK/131198563 [CRK]
- CRKL/CRK/131198563 [CRK] -> DOCK1; RAPGEF1; PXN
- RAPGEF1 -> RAP1B
- RAP1B -> MAPK9/MAPK8/MAPK10; BRAF
- BRAF phosphorylates MAP2K1
- DOCK1 -> RAC1/RAC2/RAC3
- FLNA/FLNB --- the complex of ITGB1 group + ITGA2B group
- ZYX --- ACTN1/ACTN4; ACTB/ACTG1/ACTRT3
- VASP --- the complex of ITGB1 group + ITGA2B group; ACTB/ACTG1/ACTRT3
- PTEN -| PTK2 (dephosphorylation)
- PTEN -| Phosphatidylinositol-3,4,5-trisphosphate (dephosphorylation)
- Phosphatidylinositol-3,4,5-trisphosphate -> ILK; PDPK1; AKT1/AKT3/AKT2
- CDC42 -> PAK1 group
- CDC42 -> ACTB/ACTG1/ACTRT3; RAC1/RAC2/RAC3 (indirect effect)
- EGF group (EGF, PDGFA, PDGFB, VEGFB, VEGFA, PGF, VEGFC, PDGFD, PDGFC, IGF1, HGF, 131204872 [VEGFA]) -> EGFR group (EGFR, PDGFRA, ERBB2, IGF1R, PDGFRB, FLT1, FLT4, KDR, MET, 131205061 [FLT1])
- EGFR group -> SHC1 group; PTK2; PIK3CD group
- EMP1 --- EGFR group

## Genes
- 131186790: putative PIP5K1A and PSMD4-like protein [K00889; EC 2.7.1.68]
- PIP5K1C (131188306): phosphatidylinositol 4-phosphate 5-kinase type-1 gamma isoform X1 [K00889; EC 2.7.1.68]
- PIP5K1B (131191073): phosphatidylinositol 4-phosphate 5-kinase type-1 beta isoform X1 [K00889; EC 2.7.1.68]
- MYLK3 (131184384): myosin light chain kinase 3 isoform X1 [K00907; EC 2.7.11.18]
- MYLK4 (131194346): LOW QUALITY PROTEIN: myosin light chain kinase family member 4 [K00907; EC 2.7.11.18]
- MYLK2 (131195093): myosin light chain kinase 2, skeletal/cardiac muscle [K00907; EC 2.7.11.18]
- MYLK (131204219): myosin light chain kinase, smooth muscle isoform X1 [K00907; EC 2.7.11.18]
- PIK3CD (131187034): phosphatidylinositol 4,5-bisphosphate 3-kinase catalytic subunit delta isoform isoform X1 [K00922; EC 2.7.1.153]
- 131197634: phosphatidylinositol 4,5-bisphosphate 3-kinase catalytic subunit alpha isoform-like isoform X1 [K00922; EC 2.7.1.153]
- PIK3CB (131200624): phosphatidylinositol 4,5-bisphosphate 3-kinase catalytic subunit beta isoform [K00922; EC 2.7.1.153]
- PIK3CA (131200702): phosphatidylinositol 4,5-bisphosphate 3-kinase catalytic subunit alpha isoform [K00922; EC 2.7.1.153]
- PTEN (131200604): phosphatidylinositol 3,4,5-trisphosphate 3-phosphatase and dual-specificity protein phosphatase PTEN isoform X1 [K01110; EC 3.1.3.16, 3.1.3.48, 3.1.3.67]
- CTNNB1 (131198907): catenin beta 1 [K02105]
- BAD (131186774): bcl2-associated agonist of cell death isoform X1 [K02158]
- BCL2 (131194707): apoptosis regulator Bcl-2 [K02161]
- PIK3R2 (131188166): phosphatidylinositol 3-kinase regulatory subunit beta isoform X1 [K02649]
- PIK3R1 (131191378): phosphatidylinositol 3-kinase regulatory subunit alpha isoform X1 [K02649]
- PIK3R3 (131196302): phosphatidylinositol 3-kinase regulatory subunit gamma [K02649]
- PRKCA (131189703): protein kinase C alpha type isoform X1 [K02677; EC 2.7.11.13]
- HRAS (131184917): GTPase HRas [K02833]
- GSK3B (131193721): glycogen synthase kinase-3 beta isoform X1 [K03083; EC 2.7.11.26]
- SOS2 (131188104): son of sevenless [K03099]
- SOS1 (131189153): son of sevenless [K03099]
- 131189346: calpain-2 catalytic subunit [K03853; EC 3.4.22.53]
- VWF (131201640): von Willebrand factor [K03900]
- RASGRF1 (131184647): Ras-specific guanine nucleotide-releasing factor 1 [K04349]
- EGF (131203443): pro-epidermal growth factor [K04357]
- PDGFA (131185124): platelet-derived growth factor subunit A [K04359]
- EGFR (131198824): epidermal growth factor receptor isoform X1 [K04361; EC 2.7.10.1]
- PDGFRA (131202829): platelet-derived growth factor receptor alpha [K04363; EC 2.7.10.1]
- GRB2 (131191303): growth factor receptor-bound protein 2 [K04364]
- BRAF (131202576): serine/threonine-protein kinase B-raf [K04365; EC 2.7.11.1]
- RAF1 (131192562): RAF proto-oncogene serine/threonine-protein kinase isoform X1 [K04366; EC 2.7.11.1]
- MAP2K1 (131184910): dual specificity mitogen-activated protein kinase kinase 1 isoform X1 [K04368; EC 2.7.12.2]
- MAPK1 (131185647): mitogen-activated protein kinase 1 [K04371; EC 2.7.11.24]
- MAPK3 (131197779): mitogen-activated protein kinase 3 [K04371; EC 2.7.11.24]
- ELK1 (131191938): ETS domain-containing protein Elk-1 [K04375]
- RAC1 (131184996): ras-related C3 botulinum toxin substrate 1 [K04392]
- CDC42 (131187056): cell division control protein 42 homolog isoform X1 [K04393]
- PAK1 (131200134): serine/threonine-protein kinase PAK 1 isoform X1 [K04409; EC 2.7.11.1]
- PAK2 (131200447): serine/threonine-protein kinase PAK 2 [K04410; EC 2.7.11.1]
- FLNA (131189893): filamin-A [K04437]
- CRKL (131185608): C-crk adapter molecule crk [K04438]
- CRK (131188548): C-crk adapter molecule crk [K04438]
- 131198563: C-crk adapter molecule crk [K04438]
- MAPK9 (131190845): mitogen-activated protein kinase 9 isoform X1 [K04440; EC 2.7.11.24]
- MAPK8 (131200243): mitogen-activated protein kinase 8 isoform X1 [K04440; EC 2.7.11.24]
- MAPK10 (131202781): mitogen-activated protein kinase 10 isoform X1 [K04440; EC 2.7.11.24]
- JUN (131193919): transcription factor Jun [K04448]
- AKT1 (131187974): RAC-alpha serine/threonine-protein kinase [K04456; EC 2.7.11.1]
- AKT3 (131189498): RAC-gamma serine/threonine-protein kinase isoform X1 [K04456; EC 2.7.11.1]
- AKT2 (131204269): RAC-beta serine/threonine-protein kinase isoform X1 [K04456; EC 2.7.11.1]
- CCND1 (131187188): G1/S-specific cyclin-D1 [K04503]
- RHOA (131189979): transforming protein RhoA [K04513]
- 131190059: transforming protein RhoA-like [K04513]
- ROCK1 (131196381): rho-associated protein kinase 1 isoform X1 [K04514; EC 2.7.11.39]
- THBS3 (131186686): thrombospondin-3 isoform X1 [K04659]
- COMP (131188292): cartilage oligomeric matrix protein [K04659]
- THBS2 (131190241): thrombospondin-2 [K04659]
- THBS4 (131191344): thrombospondin-4 [K04659]
- XIAP (131204905): E3 ubiquitin-protein ligase XIAP isoform X1 [K04725; EC 2.3.2.27]
- ERBB2 (131198329): receptor tyrosine-protein kinase erbB-2 isoform X1 [K05083; EC 2.7.10.1]
- IGF1R (131184878): insulin-like growth factor 1 receptor [K05087; EC 2.7.10.1]
- PDGFRB (131190103): platelet-derived growth factor receptor beta [K05089; EC 2.7.10.1]
- FLT1 (131199625): vascular endothelial growth factor receptor 1 [K05096; EC 2.7.10.1]
- 131205061: vascular endothelial growth factor receptor kdr-like isoform X1 [K05096; EC 2.7.10.1]
- FLT4 (131190898): vascular endothelial growth factor receptor 3 isoform X1 [K05097; EC 2.7.10.1]
- KDR (131203094): vascular endothelial growth factor receptor 2 [K05098; EC 2.7.10.1]
- MET (131202211): hepatocyte growth factor receptor isoform X1 [K05099; EC 2.7.10.1]
- VEGFB (131186645): vascular endothelial growth factor B isoform X1 [K05448]
- VEGFA (131187715): vascular endothelial growth factor A, long form isoform X1 [K05448]
- 131204872: snake venom vascular endothelial growth factor toxin apiscin-like [K05448]
- VEGFC (131203061): vascular endothelial growth factor C isoform X1 [K05449]
- PDGFD (131199549): platelet-derived growth factor D isoform X1 [K05450]
- PDGFC (131202897): platelet-derived growth factor C isoform X1 [K05450]
- IGF1 (131202458): insulin-like growth factor I isoform X1 [K05459]
- HGF (131202315): hepatocyte growth factor isoform X1 [K05460]
- LAMC1 (131195943): laminin, gamma 1 [K05635]
- LAMB1 (131202633): laminin, beta 1 [K05636]
- LAMA2 (131192667): laminin, alpha 1/2 [K05637]
- LAMA1 (131195414): laminin, alpha 1/2 [K05637]
- ACTB (131185411): actin, cytoplasmic 1 [K05692]
- ACTG1 (131189833): actin, cytoplasmic 2 [K05692]
- ACTRT3 (131201107): actin-related protein T3 isoform X1 [K05692]
- ACTN1 (131187522): alpha-actinin-1 isoform X1 [K05699]
- ACTN4 (131204203): alpha-actinin-4 isoform X1 [K05699]
- VCL (131201073): vinculin [K05700]
- FYN (131193515): tyrosine-protein kinase Fyn isoform X1 [K05703; EC 2.7.10.2]
- SRC (131196195): proto-oncogene tyrosine-protein kinase Src [K05704; EC 2.7.10.2]
- FN1 (131199787): fibronectin isoform X1 [K05717]
- ITGB1 (131196661): integrin beta-1 isoform X1 [K05719]
- PTK2 (131195965): focal adhesion kinase 1 isoform X1 [K05725; EC 2.7.10.2]
- BCAR1 (131184042): breast cancer anti-estrogen resistance 1 [K05726]
- VAV2 (131186146): guanine nucleotide exchange factor VAV [K05730]
- VAV1 (131192962): guanine nucleotide exchange factor VAV [K05730]
- VAV3 (131196429): guanine nucleotide exchange factor VAV [K05730]
- ARHGAP35 (131204307): glucocorticoid receptor DNA-binding factor 1 [K05732]
- PAK3 (131205190): serine/threonine-protein kinase PAK 3 isoform X1 [K05733; EC 2.7.11.1]
- PAK4 (131204464): serine/threonine-protein kinase PAK 4 isoform X1 [K05734; EC 2.7.11.1]
- PAK6 (131187652): serine/threonine-protein kinase PAK 6 [K05735; EC 2.7.11.1]
- PAK5 (131197400): serine/threonine-protein kinase PAK 5 isoform X1 [K05736; EC 2.7.11.1]
- DIAPH1 (131194041): diaphanous 1 [K05740]
- PXN (131185625): paxillin [K05760]
- COL1A2 (131197316): collagen alpha-2(I) chain [K06236]
- COL1A1 (131197402): collagen alpha-1(I) chain isoform X1 [K06236]
- COL4A2 (131198994): collagen alpha-2(IV) chain [K06237]
- COL4A1 (131199020): collagen alpha-1(IV) chain isoform X1 [K06237]
- COL4A4 (131200852): collagen alpha-4(IV) chain [K06237]
- COL4A3 (131201386): collagen alpha-3(IV) chain [K06237]
- COL4A6 (131204907): collagen alpha-6(IV) chain isoform X1 [K06237]
- COL4A5 (131204910): collagen alpha-5(IV) chain [K06237]
- 131197488: collagen alpha-6(VI) chain-like [K06238]
- 131198229: collagen alpha-6(VI) chain-like [K06238]
- 131198230: collagen alpha-3(VI) chain-like [K06238]
- COL6A2 (131199212): collagen alpha-2(VI) chain isoform X1 [K06238]
- COL6A1 (131199290): collagen alpha-1(VI) chain [K06238]
- COL6A3 (131199297): collagen alpha-3(VI) chain isoform X1 [K06238]
- LAMA5 (131195084): laminin, alpha 3/5 [K06240]
- LAMA3 (131195691): laminin, alpha 3/5 [K06240]
- LAMA4 (131193509): laminin, alpha 4 [K06241]
- LAMB2 (131190786): laminin, beta 2 [K06243]
- 131191804: laminin, beta 2 [K06243]
- LAMB4 (131201883): laminin, beta 4 [K06245]
- LAMC2 (131194814): laminin, gamma 2 [K06246]
- LAMC3 (131186258): laminin, gamma 3 [K06247]
- CHAD (131192322): chondroadherin [K06248]
- RELN (131202046): reelin [K06249; EC 3.4.21.-]
- SPP1 (131203393): secreted phosphoprotein 1 [K06250]
- VTN (131188477): vitronectin [K06251]
- TNC (131186273): tenascin isoform X1 [K06252]
- TNXB (131193458): tenascin-X isoform X1 [K06252]
- TNR (131195999): tenascin-R [K06252]
- TNN (131196166): tenascin-N [K06252]
- IBSP (131203460): integrin binding sialoprotein [K06253]
- PPP1CC (131185560): serine/threonine-protein phosphatase PP1-gamma catalytic subunit isoform X1 [K06269; EC 3.1.3.16]
- PPP1CB (131187764): serine/threonine-protein phosphatase PP1-beta catalytic subunit [K06269; EC 3.1.3.16]
- PPP1R12A (131202682): protein phosphatase 1 regulatory subunit 12A isoform X1 [K06270]
- TLN2 (131184623): talin [K06271]
- TLN1 (131192933): talin [K06271]
- ILK (131199221): integrin-linked protein kinase isoform X1 [K06272; EC 2.7.11.1]
- ZYX (131191815): zyxin [K06273]
- VASP (131204767): vasodilator-stimulated phosphoprotein [K06274]
- PARVA (131186459): parvin [K06275]
- PARVB (131202285): parvin [K06275]
- PDPK1 (131185126): 3-phosphoinositide-dependent protein kinase 1 [K06276; EC 2.7.11.1]
- RAPGEF1 (131186076): Rap guanine nucleotide exchange factor 1 [K06277]
- CAV1 (131202469): caveolin 1 [K06278]
- SHC1 (131186587): SHC-transforming protein 1 [K06279]
- ITGA2B (131198793): integrin alpha-IIb isoform X1 [K06476]
- ITGA3 (131197071): integrin alpha-3 isoform X1 [K06482]
- ITGA4 (131201463): integrin alpha-4 [K06483]
- ITGA5 (131191750): integrin alpha-5 isoform X1 [K06484]
- ITGA6 (131202022): integrin alpha-6 isoform X1 [K06485]
- ITGAV (131201343): integrin alpha-V [K06487]
- ITGB3 (131197707): integrin beta-3 isoform X1 [K06493]
- ITGB4 (131190571): integrin beta-4 [K06525]
- ITGA7 (131190065): integrin alpha 7 [K06583]
- ITGA8 (131196720): integrin alpha 8 [K06584]
- ITGA9 (131198467): integrin alpha 9 [K06585]
- ITGA10 (131186327): integrin alpha 10 [K06586]
- ITGA11 (131184580): integrin alpha 11 [K06587]
- ITGB5 (131204174): integrin beta 5 [K06588]
- ITGB6 (131202687): integrin beta 6 [K06589]
- 131192135: integrin beta 7 [K06590]
- ITGB8 (131198438): integrin beta 8 [K06591]
- RAP1B (131201824): Ras-related protein Rap-1B [K07836]
- RAC2 (131202350): Ras-related C3 botulinum toxin substrate 2 [K07860]
- RAC3 (131190088): Ras-related C3 botulinum toxin substrate 3 [K07861]
- COL9A1 (131194829): collagen type IX alpha [K08131]
- COL9A3 (131195793): collagen type IX alpha [K08131]
- COL9A2 (131204518): collagen type IX alpha [K08131]
- MYL2 (131185562): myosin regulatory light chain 2, ventricular/cardiac muscle isoform [K10351]
- PPP1R12B (131194424): protein phosphatase 1 regulatory subunit 12B isoform X1 [K12329]
- MYL5 (131191559): myosin regulatory light chain 5 [K12753]
- MYL7 (131203814): myosin regulatory light chain 7 [K12754]
- MYL9 (131194505): myosin regulatory light polypeptide 9 [K12755]
- MYL10 (131187965): myosin regulatory light chain 10 [K12756]
- MYL12B (131194528): myosin regulatory light chain 12B isoform X1 [K12757]
- MYL11 (131196566): fast skeletal myosin light chain 2 [K12758]
- 131193306: caveolin 2 [K12958]
- CAV2 (131202470): caveolin 2 [K12958]
- 131192247: caveolin 3 [K12959]
- DOCK1 (131201241): dedicator of cytokinesis protein 1 [K13708]
- ARHGAP5 (131187711): Rho GTPase-activating protein 5 [K13709]
- 131199195: baculoviral IAP repeat-containing protein 3-like [K16060]
- THBS1 (131187658): thrombospondin-1 [K16857]
- PGF (131187765): placenta growth factor isoform X1 [K16859]
- PDGFB (131202230): platelet-derived growth factor subunit B [K17386]
- ROCK2 (131196144): rho-associated protein kinase 2 [K17388; EC 2.7.11.39]
- SHC2 (131188198): SHC-transforming protein 2 [K17447]
- SHC3 (131193358): SHC-transforming protein 3 [K17448]
- SHC4 (131184796): SHC-transforming protein 4 [K17449]
- PPP1R12C (131197558): protein phosphatase 1 regulatory subunit 12C isoform X1 [K17457]
- PRKCB (131185074): protein kinase C beta type [K19662; EC 2.7.11.13]
- PRKCG (131198774): protein kinase C gamma type [K19663; EC 2.7.11.13]
- COL2A1 (131190641): collagen alpha-1(II) chain [K19719]
- EMP1 (131201583): epithelial membrane protein 1 [K26255]
- FLNB (131189892): filamin-B [K27392]
